# Biotin metabolism - Paracoccidioides brasiliensis
KEGG pathway pbn00780
Organism: Paracoccidioides brasiliensis (Eukaryotes > Fungi > Ascomycetes > Eurotiomycetes)
Genes are placed on KEGG's reference pathway by orthology. The organism may not use every step.
Class: Metabolism > Metabolism of cofactors and vitamins

## Biotin biosynthesis, pimeloyl-ACP/CoA => biotin (module M00123, complete in this genome)
(1) Pimeloyl-[acyl-carrier protein] => 8-Amino-7-oxononanoate. Pimeloyl-[acyl-carrier protein] + L-Alanine <=> 8-Amino-7-oxononanoate + Acyl-carrier protein + CO2 (R10124, EC 2.3.1.47). Catalysed by 8-amino-7-oxononanoate synthase: PADG_08455.
(2) New starting compound: Pimeloyl-CoA => 8-Amino-7-oxononanoate. Pimeloyl-CoA + L-Alanine <=> 8-Amino-7-oxononanoate + CoA + CO2 (R03210, EC 2.3.1.47). Catalysed by 8-amino-7-oxononanoate synthase: PADG_08455.
(3) 8-Amino-7-oxononanoate => 7,8-Diaminononanoate. S-Adenosyl-L-methionine + 8-Amino-7-oxononanoate <=> S-Adenosyl-4-methylthio-2-oxobutanoate + 7,8-Diaminononanoate (R03231, EC 2.6.1.62). Catalysed by bifunctional dethiobiotin synthetase / spermidine---8-amino-7-oxononanoate transaminase: PADG_08456.
(4) 7,8-Diaminononanoate => Dethiobiotin. ATP + 7,8-Diaminononanoate + CO2 <=> ADP + Orthophosphate + Dethiobiotin (R03182, EC 6.3.3.3). Catalysed by bifunctional dethiobiotin synthetase / spermidine---8-amino-7-oxononanoate transaminase: PADG_08456.
(5) Dethiobiotin => Biotin. Dethiobiotin + Sulfur donor + 2 S-Adenosyl-L-methionine + 2 e- + 2 H+ <=> Biotin + 2 L-Methionine + 2 5'-Deoxyadenosine (R01078, EC 2.8.1.6). Catalysed by biotin synthase: PADG_08457.

## Further reactions
* Malonyl-[acp] methyl ester => 3-Ketoglutaryl-[acp] methyl ester. Malonyl-[acp] methyl ester + Malonyl-[acyl-carrier protein] <=> 3-Ketoglutaryl-[acp] methyl ester + CO2 + Acyl-carrier protein (R10115, EC 2.3.1.179). Catalysed by 3-oxoacyl-[acyl-carrier-protein] synthase II: PADG_05367.
* 3-Ketoglutaryl-[acp] methyl ester => 3-Hydroxyglutaryl-[acp] methyl ester. 3-Ketoglutaryl-[acp] methyl ester + NADPH + H+ <=> 3-Hydroxyglutaryl-[acp] methyl ester + NADP+ (R10116, EC 1.1.1.100). Catalysed by 3-oxoacyl-[acyl-carrier protein] reductase: PADG_00546, PADG_06721.
* Glutaryl-[acp] methyl ester => 3-Ketopimeloyl-[acp] methyl ester. Glutaryl-[acp] methyl ester + Malonyl-[acyl-carrier protein] <=> 3-Ketopimeloyl-[acp] methyl ester + CO2 + Acyl-carrier protein (R10119, EC 2.3.1.179). Catalysed by 3-oxoacyl-[acyl-carrier-protein] synthase II: PADG_05367.
* 3-Ketopimeloyl-[acp] methyl ester => 3-Hydroxypimeloyl-[acp] methyl ester. 3-Ketopimeloyl-[acp] methyl ester + NADPH + H+ <=> 3-Hydroxypimeloyl-[acp] methyl ester + NADP+ (R10120, EC 1.1.1.100). Catalysed by 3-oxoacyl-[acyl-carrier protein] reductase: PADG_00546, PADG_06721.
* 8-Amino-7-(carboxyamino)nonanoate => Dethiobiotin. 8-Amino-7-(carboxyamino)nonanoate + ATP <=> Dethiobiotin + ADP + Orthophosphate (R12934, EC 6.3.3.3). Catalysed by bifunctional dethiobiotin synthetase / spermidine---8-amino-7-oxononanoate transaminase: PADG_08456.
* 8-Amino-7-oxononanoate => 7,8-Diaminononanoate. Spermidine + 8-Amino-7-oxononanoate <=> N-(3-Aminopropyl)-4-aminobutanal + 7,8-Diaminononanoate (R13517, EC 2.6.1.127). Catalysed by bifunctional dethiobiotin synthetase / spermidine---8-amino-7-oxononanoate transaminase: PADG_08456.
* Biotin => Biotinyl-5'-AMP. ATP + Biotin <=> Diphosphate + Biotinyl-5'-AMP (R01074, EC 6.3.4.10, 6.3.4.11, 6.3.4.15, 6.3.4.9). Catalysed by biotin---protein ligase: PADG_00464.
* Biotinyl-5'-AMP => Holo-[carboxylase]. Biotinyl-5'-AMP + Apo-[carboxylase] <=> AMP + Holo-[carboxylase] (R05145, EC 6.3.4.10, 6.3.4.11, 6.3.4.15, 6.3.4.9). Catalysed by biotin---protein ligase: PADG_00464.

## Modules complete in this genome
* Biotin biosynthesis, pimeloyl-ACP/CoA => biotin (M00123)
